Ribosome - Micromonospora maris
KEGG pathway vma03010
Organism: Micromonospora maris (Prokaryotes > Bacteria > Actinomycetota > Micromonospora)
Projected from a reference pathway through KEGG orthologs, so not all of it need apply to this organism.
Class: Genetic Information Processing > Translation

[Genes]
* rpsA (VAB18032_26195): 30S ribosomal protein S1 [K02945]
* rpsB (VAB18032_11665): 30S ribosomal protein S2 [K02967]
* VAB18032_01130: ribosomal protein S3 [K02982]
* rpsD (VAB18032_21675): 30S ribosomal protein S4 [K02986]
* rpsD (VAB18032_01020): 30S ribosomal protein S4 [K02986]
* rpsE (VAB18032_01075): 30S ribosomal protein S5 [K02988]
* VAB18032_04315: ribosomal protein s6 [K02990]
* VAB18032_01180: 30S ribosomal protein S7 [K02992]
* rpsH (VAB18032_01090): 30S ribosomal protein S8 [K02994]
* VAB18032_00830: ribosomal protein s9 [K02996]
* rpsJ (VAB18032_01165): 30S ribosomal protein S10 [K02946]
* VAB18032_01025: 30S ribosomal protein S11 [K02948]
* rpsL (VAB18032_01185): 30S ribosomal protein S12 [K02950]
* rpsM (VAB18032_01030): 30S ribosomal protein S13 [K02952]
* rpsN (VAB18032_16665): 30S ribosomal protein S14 [K02954]
* VAB18032_01095: ribosomal protein s14 [K02954]
* rpsO (VAB18032_12005): 30S ribosomal protein S15 [K02956]
* VAB18032_11580: ribosomal protein s16 [K02959]
* VAB18032_01115: 30S ribosomal protein s17 [K02961]
* VAB18032_04305: 30S ribosomal protein S18 [K02963]
* rpsS (VAB18032_01140): 30S ribosomal protein S19 [K02965]
* rpsT (VAB18032_28421): 30S ribosomal protein S20 [K02968]
* rplA (VAB18032_01220): 50S ribosomal protein L1 [K02863]
* rplB (VAB18032_01145): 50S ribosomal protein L2 [K02886]
* rplC (VAB18032_01160): 50S ribosomal protein L3 [K02906]
* rplD (VAB18032_01155): 50S ribosomal protein L4 [K02926]
* VAB18032_01100: 50S ribosomal protein L5 [K02931]
* rplF (VAB18032_01085): 50S ribosomal protein L6 [K02933]
* VAB18032_01210: ribosomal protein L7/L12 [K02935]
* rplI (VAB18032_04300): 50S ribosomal protein L9 [K02939]
* rplJ (VAB18032_01215): 50S ribosomal protein L10 [K02864]
* rplK (VAB18032_01225): 50S ribosomal protein L11 [K02867]
* rplM (VAB18032_00835): 50S ribosomal protein L13 [K02871]
* rplN (VAB18032_01110): 50S ribosomal protein L14 [K02874]
* rplO (VAB18032_01065): 50S ribosomal protein L15 [K02876]
* rplP (VAB18032_01125): 50S ribosomal protein L16 [K02878]
* rplQ (VAB18032_01010): 50S ribosomal protein L17 [K02879]
* rplR (VAB18032_01080): 50S ribosomal protein L18 [K02881]
* VAB18032_11600: 50S ribosomal protein L19 [K02884]
* VAB18032_15165: ribosomal protein l20 [K02887]
* rplU (VAB18032_28511): 50S ribosomal protein L21 [K02888]
* rplV (VAB18032_01135): 50S ribosomal protein L22 [K02890]
* rplW (VAB18032_01150): 50S ribosomal protein L23 [K02892]
* rplX (VAB18032_01105): 50S ribosomal protein L24 [K02895]
* VAB18032_08515: ribosomal 5S rRNA e-loop binding protein ctc/l25/tl5 [K02897]
* rpmA (VAB18032_28506): 50S ribosomal protein L27 [K02899]
* VAB18032_16655: ribosomal protein L28 [K02902]
* rpmB (VAB18032_11420): 50S ribosomal protein L28 [K02902]
* VAB18032_01120: ribosomal protein l29 [K02904]
* rpmD (VAB18032_01070): 50S ribosomal protein L30 [K02907]
* rpmE2 (VAB18032_16640): 50S ribosomal protein L31 type B [K02909]
* VAB18032_29666: 50S ribosomal protein L31 [K02909]
* rpmF (VAB18032_11465): 50S ribosomal protein L32 [K02911]
* rpmG (VAB18032_16660): 50S ribosomal protein L33 [K02913]
* rpmG (VAB18032_01250): 50S ribosomal protein L33 [K02913]
* rpmH (VAB18032_04465): 50S ribosomal protein L34 [K02914]
* VAB18032_15160: 50S ribosomal protein L35 [K02916]
* rpmJ (VAB18032_01035): 50S ribosomal protein L36 [K02919]
* VAB18032_13465: hypothetical protein [K02919]
* VAB18032_r30094: 16S ribosomal RNA [K01977]
* VAB18032_r26541: 16S ribosomal RNA [K01977]
* VAB18032_r26539: 16S ribosomal RNA [K01977]
* VAB18032_r26535: 5S ribosomal RNA [K01985]
* VAB18032_r26537: 5S ribosomal RNA [K01985]
* VAB18032_r30092: 5S ribosomal RNA [K01985]
